Organism: Colletotrichum graminicola M1.001. Proteins placed by automatic annotation (unreviewed entries).

Sub-pathway: L-threonine from L-aspartate
Step 2 of 5: aspartate-semialdehyde dehydrogenase (EC 1.2.1.11). Genes: GLRG_04637 (E3QF55)
  L-aspartate 4-semialdehyde + phosphate + NADP(+) = 4-phospho-L-aspartate + NADPH + H(+) [RHEA:24284]
Step 3 of 5: homoserine dehydrogenase (EC 1.1.1.3). Genes: GLRG_08756 (E3QRI9)
  L-homoserine + NADP(+) = L-aspartate 4-semialdehyde + NADPH + H(+) [RHEA:15761]
Step 4 of 5: homoserine kinase (EC 2.7.1.39). Genes: GLRG_06589 (E3QKQ7)
  L-homoserine + ATP = O-phospho-L-homoserine + ADP + H(+) [RHEA:13985]
Step 5 of 5: threonine synthase (EC 4.2.3.1). Genes: GLRG_10338 (E3QWF6)
  O-phospho-L-homoserine + H2O = L-threonine + phosphate [RHEA:10840]

Pathway: L-threonine biosynthesis (amino-acid biosynthesis) in Colletotrichum graminicola M1.001.
